Alpha-ribazole biosynthesis in Marinobacter lipolyticus SM19

Class: Nucleoside biosynthesis. Proteins placed by automatic annotation (unreviewed entries).

Sub-pathway: alpha-ribazole from 5,6-dimethylbenzimidazole
Step 1 of 2: nicotinate-nucleotide--dimethylbenzimidazole phosphoribosyltransferase (EC 2.4.2.21). Genes: cobT (MARLIPOL_11761, R8B156)
  5,6-dimethylbenzimidazole + nicotinate beta-D-ribonucleotide = alpha-ribazole 5'-phosphate + nicotinate + H(+) [RHEA:11196]
